Organism: Jimgerdemannia flammicorona. Proteins placed by automatic annotation (unreviewed entries).

Sub-pathway: L-cysteine from L-homocysteine and L-serine
Step 1 of 2: cystathionine beta-synthase (EC 4.2.1.22). Genes: BC936DRAFT_139063 (A0A433DI18), BC938DRAFT_482309 (A0A433QEQ2)
  L-homocysteine + L-serine = L,L-cystathionine + H2O [RHEA:10112]

Pathway: L-cysteine biosynthesis (amino-acid biosynthesis) in Jimgerdemannia flammicorona.
